Isopentenyl diphosphate biosynthesis via DXP pathway in Paenibacillus lutrae

Class: Isoprenoid biosynthesis. Proteins placed by automatic annotation (unreviewed entries).

Sub-pathway: isopentenyl diphosphate from 1-deoxy-D-xylulose 5-phosphate
Step 1 of 6: 1-deoxy-D-xylulose-5-phosphate reductoisomerase (EC 1.1.1.267). Genes: dxr (EDM21_06225, A0A7X3JYM1)
  2-C-methyl-D-erythritol 4-phosphate + NADP(+) = 1-deoxy-D-xylulose 5-phosphate + NADPH + H(+) [RHEA:13717]
Step 2 of 6: 2-C-methyl-D-erythritol 4-phosphate cytidylyltransferase (EC 2.7.7.60). Genes: ispD (EDM21_22630, A0A7X3FN39)
  2-C-methyl-D-erythritol 4-phosphate + CTP + H(+) = 4-CDP-2-C-methyl-D-erythritol + diphosphate [RHEA:13429]
Step 3 of 6: 4-(cytidine 5'-diphospho)-2-C-methyl-D-erythritol kinase (EC 2.7.1.148). Genes: ispE (EDM21_22085, A0A7X3FLX4)
  4-CDP-2-C-methyl-D-erythritol + ATP = 4-CDP-2-C-methyl-D-erythritol 2-phosphate + ADP + H(+) [RHEA:18437]
Step 4 of 6: 2-C-methyl-D-erythritol 2,4-cyclodiphosphate synthase (EC 4.6.1.12). Genes: ispF (EDM21_22625, A0A7X3FM78)
  4-CDP-2-C-methyl-D-erythritol 2-phosphate = 2-C-methyl-D-erythritol 2,4-cyclic diphosphate + CMP [RHEA:23864]
Step 5 of 6: (E)-4-hydroxy-3-methylbut-2-enyl-diphosphate synthase (flavodoxin) (EC 1.17.7.3). Genes: ispG (EDM21_13445, A0A7X3JZW1)
  (2E)-4-hydroxy-3-methylbut-2-enyl diphosphate + oxidized [flavodoxin] + H2O + 2 H(+) = 2-C-methyl-D-erythritol 2,4-cyclic diphosphate + reduced [flavodoxin] [RHEA:43604]
Step 6 of 6: 4-hydroxy-3-methylbut-2-enyl diphosphate reductase (EC 1.17.7.4). Genes: ispH (EDM21_05620, A0A7X3FG38)
  isopentenyl diphosphate + 2 oxidized [2Fe-2S]-[ferredoxin] + H2O = (2E)-4-hydroxy-3-methylbut-2-enyl diphosphate + 2 reduced [2Fe-2S]-[ferredoxin] + 2 H(+) [RHEA:24488]
  dimethylallyl diphosphate + 2 oxidized [2Fe-2S]-[ferredoxin] + H2O = (2E)-4-hydroxy-3-methylbut-2-enyl diphosphate + 2 reduced [2Fe-2S]-[ferredoxin] + 2 H(+) [RHEA:24825]
